L-leucine biosynthesis in Pyrus ussuriensis x Pyrus communis

Class: Amino-acid biosynthesis. Proteins placed by automatic annotation (unreviewed entries).

Sub-pathway: L-leucine from 3-methyl-2-oxobutanoate
Step 1 of 4: 2-isopropylmalate synthase (EC 2.3.3.13). Genes: D8674_000231 (A0A5N5F5E0), D8674_013224 (A0A5N5GP54)
  3-methyl-2-oxobutanoate + acetyl-CoA + H2O = (2S)-2-isopropylmalate + CoA + H(+) [RHEA:21524]
Step 3 of 4: 3-isopropylmalate dehydrogenase (EC 1.1.1.85). Genes: D8674_019541 (A0A5N5G7W6)
  (2R,3S)-3-isopropylmalate + NAD(+) = 4-methyl-2-oxopentanoate + CO2 + NADH [RHEA:32271]

Not placed at a step:
Other members. Genes: D8674_017386 (A0A5N5HCI7), D8674_017244 (A0A5N5HQI1)
